beta-Alanine metabolism - Pyrofollis japonicus
KEGG pathway pare00410
Organism: Pyrofollis japonicus (Prokaryotes > Archaea > Thermoproteota > Pyrofollis)
Projected from a reference pathway through KEGG orthologs, so not all of it need apply to this organism.
Class: Metabolism > Metabolism of other amino acids

Reactions
beta-Alanine <=> 3-Oxopropanoate. beta-Alanine + 2-Oxoglutarate <=> 3-Oxopropanoate + L-Glutamate (R00908, EC 2.6.1.19). Catalysed by 4-aminobutyrate aminotransferase: PYJP_04300.
beta-Alanine => D-4'-Phosphopantothenate. ATP + (R)-4-Phosphopantoate + beta-Alanine <=> AMP + Diphosphate + D-4'-Phosphopantothenate (R09379, EC 6.3.2.36). Catalysed by 4-phosphopantoate---beta-alanine ligase: PYJP_20620.
L-Aspartate => beta-Alanine. L-Aspartate <=> beta-Alanine + CO2 (R00489, EC 4.1.1.11). Catalysed by tyrosine decarboxylase / aspartate 1-decarboxylase: PYJP_07890.
